# Cell cycle organisation > organellar DNA replication > DNA gyrase complex > subunit B

Organism: Dioscorea dumetorum
Source: MapMan bin assignment (PLAZA 5.0)

Genes assigned to this bin (2):
- DDU256G0151
- DDU904G0004

Identifier: 13.5.3.2
Parent bin: Cell cycle organisation > organellar DNA replication > DNA gyrase complex
